Organism: Paracoccus tibetensis. Proteins placed by automatic annotation (unreviewed entries).

Sub-pathway: alpha-ribazole from 5,6-dimethylbenzimidazole
Step 1 of 2: nicotinate-nucleotide--dimethylbenzimidazole phosphoribosyltransferase (EC 2.4.2.21). Genes: cobT (SAMN05660710_02566, A0A1G5ID99)
  5,6-dimethylbenzimidazole + nicotinate beta-D-ribonucleotide = alpha-ribazole 5'-phosphate + nicotinate + H(+) [RHEA:11196]

Pathway: alpha-ribazole biosynthesis (nucleoside biosynthesis) in Paracoccus tibetensis.
